# Citrate cycle (TCA cycle) - Serratia liquefaciens
KEGG pathway slq00020
Organism: Serratia liquefaciens (Prokaryotes > Bacteria > Enterobacteria > Serratia)
Derived from the reference map by orthology, which does not show that the pathway is active here.
Only part of this genome's gene assignments is listed here.
Class: Metabolism > Carbohydrate metabolism

## Citrate cycle (TCA cycle, Krebs cycle) (module M00009, complete in this genome)
(1) Acetyl-CoA + Oxaloacetate <=> Citrate. Citrate + CoA <=> Acetyl-CoA + H2O + Oxaloacetate (R00351, EC 2.3.3.1). Catalysed by citrate synthase: gltA (M495_05680).
(2) Citrate <=> Isocitrate. Citrate <=> cis-Aconitate + H2O (R01325, EC 4.2.1.3). Catalysed by aconitate hydratase: M495_13250; aconitate hydratase 2 / 2-methylisocitrate dehydratase: M495_20890. Then: Isocitrate <=> cis-Aconitate + H2O (R01900, EC 4.2.1.3). Catalysed by aconitate hydratase: M495_13250; aconitate hydratase 2 / 2-methylisocitrate dehydratase: M495_20890. Alternatively: Citrate <=> Isocitrate (R01324, EC 4.2.1.3). Catalysed by aconitate hydratase: M495_13250; aconitate hydratase 2 / 2-methylisocitrate dehydratase: M495_20890.
(3) Isocitrate => 2-Oxoglutarate. Isocitrate + NADP+ <=> Oxalosuccinate + NADPH + H+ (R01899, EC 1.1.1.42). Catalysed by isocitrate dehydrogenase: M495_09920. Then: Oxalosuccinate <=> 2-Oxoglutarate + CO2 (R00268, EC 1.1.1.42). Catalysed by isocitrate dehydrogenase: M495_09920. Alternatively: Isocitrate + NADP+ <=> 2-Oxoglutarate + CO2 + NADPH + H+ (R00267, EC 1.1.1.42). Catalysed by isocitrate dehydrogenase: M495_09920.
(4) 2-Oxoglutarate + Enzyme N6-(lipoyl)lysine => [Dihydrolipoyllysine-residue succinyltransferase] S-succinyldihydrolipoyllysine. 2-Oxoglutarate + Thiamin diphosphate <=> 3-Carboxy-1-hydroxypropyl-ThPP + CO2 (R00621, EC 1.2.4.2). Catalysed by 2-oxoglutarate dehydrogenase E1 component: M495_05705. Then: 3-Carboxy-1-hydroxypropyl-ThPP + Enzyme N6-(lipoyl)lysine <=> [Dihydrolipoyllysine-residue succinyltransferase] S-succinyldihydrolipoyllysine + Thiamin diphosphate (R03316, EC 1.2.4.2). Catalysed by 2-oxoglutarate dehydrogenase E1 component: M495_05705. Alternatively: 2-Oxoglutarate + Enzyme N6-(lipoyl)lysine <=> [Dihydrolipoyllysine-residue succinyltransferase] S-succinyldihydrolipoyllysine + CO2 (R01700, EC 1.2.4.2). Catalysed by 2-oxoglutarate dehydrogenase E1 component: M495_05705.
(5) [Dihydrolipoyllysine-residue succinyltransferase] S-succinyldihydrolipoyllysine <=> Succinyl-CoA + Enzyme N6-(dihydrolipoyl)lysine. Succinyl-CoA + Enzyme N6-(dihydrolipoyl)lysine <=> CoA + [Dihydrolipoyllysine-residue succinyltransferase] S-succinyldihydrolipoyllysine (R02570, EC 2.3.1.61). Catalysed by 2-oxoglutarate dehydrogenase E2 component (dihydrolipoamide succinyltransferase): M495_05710.
(6) Enzyme N6-(dihydrolipoyl)lysine <=> Enzyme N6-(lipoyl)lysine. Enzyme N6-(dihydrolipoyl)lysine + NAD+ <=> Enzyme N6-(lipoyl)lysine + NADH + H+ (R07618, EC 1.8.1.4). Catalysed by dihydrolipoyl dehydrogenase: M495_20900, M495_23960.
(7) Succinyl-CoA <=> Succinate. ATP + Succinate + CoA <=> ADP + Orthophosphate + Succinyl-CoA (R00405, EC 6.2.1.5). Catalysed by succinyl-CoA synthetase alpha subunit: M495_05720; succinyl-CoA synthetase beta subunit: sucC (M495_05715).
(8) Succinate <=> Fumarate. Quinone + Succinate <=> Hydroquinone + Fumarate (R02164, EC 1.3.5.1). Catalysed by succinate dehydrogenase flavoprotein subunit: sdhA (M495_05695); succinate dehydrogenase iron-sulfur subunit: sdhB (M495_05700); succinate dehydrogenase cytochrome b subunit: sdhC (M495_05685); succinate dehydrogenase membrane anchor subunit: sdhD (M495_05690); succinate dehydrogenase flavoprotein subunit: M495_01405; succinate dehydrogenase iron-sulfur subunit: M495_01400; succinate dehydrogenase subunit D: M495_01390.
(9) Fumarate <=> (S)-Malate. (S)-Malate <=> Fumarate + H2O (R01082, EC 4.2.1.2). Catalysed by fumarate hydratase, class I: M495_20955; fumarate hydratase, class II: fumC (M495_11330).
(10) (S)-Malate => Oxaloacetate. (S)-Malate + NAD+ <=> Oxaloacetate + NADH + H+ (R00342, EC 1.1.1.37). Catalysed by malate dehydrogenase: M495_01670. Alternatively: (S)-Malate + Quinone <=> Oxaloacetate + Hydroquinone (R00361, EC 1.1.5.4). Catalysed by malate dehydrogenase (quinone): M495_07185.

## Pyruvate oxidation, pyruvate => acetyl-CoA (module M00307, complete in this genome)
(1) Pyruvate + Thiamin diphosphate => 2-(alpha-Hydroxyethyl)thiamine diphosphate. Pyruvate + Thiamin diphosphate <=> 2-(alpha-Hydroxyethyl)thiamine diphosphate + CO2 (R00014, EC 1.2.4.1). Catalysed by pyruvate dehydrogenase E1 component: aceE (M495_20910).
(2) 2-(alpha-Hydroxyethyl)thiamine diphosphate + Enzyme N6-(lipoyl)lysine <=> [Dihydrolipoyllysine-residue acetyltransferase] S-acetyldihydrolipoyllysine + Thiamin diphosphate (R03270, EC 1.2.4.1). Catalysed by pyruvate dehydrogenase E1 component: aceE.
(3) [Dihydrolipoyllysine-residue acetyltransferase] S-acetyldihydrolipoyllysine <=> Acetyl-CoA + Enzyme N6-(dihydrolipoyl)lysine. Acetyl-CoA + Enzyme N6-(dihydrolipoyl)lysine <=> CoA + [Dihydrolipoyllysine-residue acetyltransferase] S-acetyldihydrolipoyllysine (R02569, EC 2.3.1.12). Catalysed by pyruvate dehydrogenase E2 component (dihydrolipoyllysine-residue acetyltransferase): aceF (M495_20905).
  Alternative to steps 1-3: Pyruvate => Acetyl-CoA. Pyruvate + CoA + NAD+ <=> Acetyl-CoA + CO2 + NADH + H+ (R00209, EC 1.2.1.104). Catalysed by pyruvate dehydrogenase E1 component: aceE; dihydrolipoyl dehydrogenase: M495_20900, M495_23960; pyruvate dehydrogenase E2 component (dihydrolipoyllysine-residue acetyltransferase): aceF. Alternatively: 2 Reduced ferredoxin + Acetyl-CoA + CO2 + 2 H+ <=> 2 Oxidized ferredoxin + Pyruvate + CoA (R01196, EC 1.2.7.1). Catalysed by pyruvate-ferredoxin/flavodoxin oxidoreductase: M495_12970. Alternatively: Pyruvate + CoA + Oxidized flavodoxin <=> Acetyl-CoA + CO2 + Reduced flavodoxin (R10866, EC 1.2.8.1). Catalysed by pyruvate-ferredoxin/flavodoxin oxidoreductase: M495_12970.
(4) Enzyme N6-(dihydrolipoyl)lysine <=> Enzyme N6-(lipoyl)lysine. Reaction R07618 (M495_20900, M495_23960), as in step 6 of module M00009.

## Further reactions
  Oxaloacetate => Phosphoenolpyruvate. ATP + Oxaloacetate <=> ADP + Phosphoenolpyruvate + CO2 (R00341, EC 4.1.1.49). Catalysed by phosphoenolpyruvate carboxykinase (ATP): M495_10165, M495_23285.

## Modules complete in this genome
  Citrate cycle, first carbon oxidation, oxaloacetate => 2-oxoglutarate (M00010)
  Citrate cycle, second carbon oxidation, 2-oxoglutarate => oxaloacetate (M00011)
  Gluconeogenesis, oxaloacetate => fructose-6P (M00003)
  Citrate cycle (TCA cycle, Krebs cycle) (M00009)
  Pyruvate oxidation, pyruvate => acetyl-CoA (M00307)
